RNA biosynthesis > transcriptional regulation > AHL transcription factor superfamily > clade-B transcription factor (AHL)
Amborella trichopoda, MapMan bin assignment (PLAZA 5.0)

Identifier: 15.5.8.2
Parent bin: RNA biosynthesis > transcriptional regulation > AHL transcription factor superfamily

Genes assigned to this bin (6):
- ATR0049G005
- ATR0605G127
- ATR0680G105
- ATR0686G041
- ATR0810G255
- ATR0820G282
